Organism: Prasinoderma coloniale
Source: MapMan bin assignment (PLAZA 5.0)

Factor (1):
PRCOL_00006186

Factor (1):
PRCOL_00002033

Factor (1):
PRCOL_00003759

Factor (1):
PRCOL_00006415

Factor (1):
PRCOL_00006041

MapMan bin: Photosynthesis > photophosphorylation > photosystem I > assembly and maintenance
Identifier: 1.1.4.3
Parent bin: Photosynthesis > photophosphorylation > photosystem I
Child terms with annotated genes: Photosynthesis > photophosphorylation > photosystem I > assembly and maintenance > assembly factor (HCF101) (1); Photosynthesis > photophosphorylation > photosystem I > assembly and maintenance > assembly factor (PYG7) (1); Photosynthesis > photophosphorylation > photosystem I > assembly and maintenance > assembly factor (Y3IP1) (1); Photosynthesis > photophosphorylation > photosystem I > assembly and maintenance > assembly factor (PSA2) (1); Photosynthesis > photophosphorylation > photosystem I > assembly and maintenance > assembly factor (PSA3) (1)
